GMP biosynthesis in [Pantoea] beijingensis

Class: Purine metabolism. Proteins placed by automatic annotation (unreviewed entries).

Sub-pathway: GMP from XMP (L-Gln route)
Step 1 of 1: GMP synthase (glutamine-hydrolyzing) (EC 6.3.5.2). Genes: guaA (ED28_05505, A0A443IG32)
  XMP + L-glutamine + ATP + H2O = GMP + L-glutamate + AMP + diphosphate + 2 H(+) [RHEA:11680]
